One subsystem of EMBL GEMs Celeribacter halophilus CGMCC 1 8891, a genome-scale metabolic model of Celeribacter halophilus CGMCC 1 8891: 3 reactions and 2 genes.
The model file names no subsystems; reactions are grouped by the subsystem or pathway that their identifiers have in BiGG, VMH, KEGG or MetaCyc, so a group may be only a fragment of its pathway.

1. Dihydropyrimidinase (5,6-dihydrouracil), EC 3.5.2.2
   5,6-dihydrouracil + H2O => H+ + N-Carbamoyl-beta-alanine  (cytosol)

2. B-ureidopropionase, EC 3.5.1.6
   2 H+ + H2O + N-Carbamoyl-beta-alanine => Beta-Alanine + CO2 + Ammonium  (cytosol)
   Genes: LX82_RS03120

3. Dihydrouracil dehydrogenase (NADP), EC 1.3.1.2
   5,6-dihydrouracil + Nicotinamide adenine dinucleotide phosphate <=> H+ + Nicotinamide adenine dinucleotide phosphate - reduced + Uracil  (cytosol)
   Genes: preA

Subsystem: Pyrimidine catabolism